Pinene, camphor and geraniol degradation - Planococcus halocryophilus
KEGG pathway phc00907
Organism: Planococcus halocryophilus (Prokaryotes > Bacteria > Bacilli > Planococcus)
Projected from a reference pathway through KEGG orthologs, so not all of it need apply to this organism.
Class: Metabolism > Metabolism of terpenoids and polyketides

Reactions:
- 3-Hydroxy-3-(4-methylpent-3-en-1-yl)glutaryl-CoA => 7-Methyl-3-oxo-6-octenoyl-CoA. 3-Hydroxy-3-(4-methylpent-3-en-1-yl)glutaryl-CoA <=> 7-Methyl-3-oxo-6-octenoyl-CoA + Acetate (R08090, EC 4.1.3.4). Catalysed by hydroxymethylglutaryl-CoA lyase: BBI08_06090.
- 7-Methyl-3-oxo-6-octenoyl-CoA => 5-Methylhex-4-enoyl-CoA. 7-Methyl-3-oxo-6-octenoyl-CoA + CoA <=> 5-Methylhex-4-enoyl-CoA + Acetyl-CoA (R08091, EC 2.3.1.16). Catalysed by acetyl-CoA acyltransferase: BBI08_14830.
- 5-Methyl-3-oxo-4-hexenoyl-CoA => 3-Methylcrotonyl-CoA. 5-Methyl-3-oxo-4-hexenoyl-CoA + CoA <=> 3-Methylcrotonyl-CoA + Acetyl-CoA (R08095, EC 2.3.1.16). Catalysed by acetyl-CoA acyltransferase: BBI08_14830.
